Pathway: Base excision repair - Ictidomys tridecemlineatus (thirteen-lined ground squirrel)
KEGG pathway iti03410
Organism: Ictidomys tridecemlineatus (thirteen-lined ground squirrel) (Eukaryotes > Animals > Mammals > Rodents)
The steps and any description are KEGG's general ones. This genome's genes are matched to them by orthology.
Class: Genetic Information Processing > Replication and repair

Base excision repair (BER) is the predominant DNA damage repair pathway for the processing of small base lesions, derived from oxidation and alkylation damages. BER is normally defined as DNA repair initiated by lesion-specific DNA glycosylases and completed by either of the two sub-pathways: short-patch BER where only one nucleotide is replaced and long-patch BER where 2-13 nucleotides are replaced. Each sub-pathway of BER relies on the formation of protein complexes that assemble at the site of the DNA lesion and facilitate repair in a coordinated fashion. This process of complex formation appears to provide an increase in specificity and efficiency to the BER pathway, thereby facilitating the maintenance of genome integrity by preventing the accumulation of highly toxic repair intermediates.

Genes:
- Pole (101957082): DNA polymerase epsilon catalytic subunit A isoform X1 [K02324; EC 2.7.7.7]
- Pole2 (101959256): DNA polymerase epsilon subunit 2 isoform X1 [K02325; EC 2.7.7.7]
- Pole3 (101960202): DNA polymerase epsilon subunit 3 [K02326; EC 2.7.7.7]
- Pold1 (101972552): DNA polymerase delta catalytic subunit isoform X1 [K02327; EC 2.7.7.7]
- Pold2 (101957962): DNA polymerase delta subunit 2 [K02328]
- Polb (101961882): DNA polymerase beta [K02330; EC 2.7.7.7, 4.2.99.-]
- Polg (101970023): DNA polymerase gamma 1 [K02332; EC 2.7.7.7]
- Polg2 (101977007): DNA polymerase gamma 2 [K02333]
- Pold3 (101978380): DNA polymerase delta subunit 3 isoform X3 [K03504]
- Pold4 (101972027): DNA polymerase delta subunit 4 [K03505]
- Pole4 (101973826): DNA polymerase epsilon subunit 4 [K03506; EC 2.7.7.7]
- Poll (101957453): DNA polymerase lambda [K03512; EC 2.7.7.7, 4.2.99.-]
- Mutyh (101968388): A/G-specific adenine glycosylase [K03575; EC 3.2.2.31]
- Ung (101958543): uracil-DNA glycosylase [K03648; EC 3.2.2.27]
- Mpg (101970047): DNA-3-methyladenine glycosylase [K03652; EC 3.2.2.21]
- Ogg1 (101961567): N-glycosylase/DNA lyase [K03660; EC 3.2.2.-, 4.2.99.18]
- Fen1 (101971728): flap endonuclease 1 [K04799; EC 3.1.-.-]
- Pcna (101958365): proliferating cell nuclear antigen [K04802]
- Parg (101958906): poly(ADP-ribose) glycohydrolase [K07759; EC 3.2.1.143]
- Pnkp (101966755): bifunctional polynucleotide phosphatase/kinase [K08073; EC 3.1.3.32, 2.7.1.78]
- Neil1 (101978053): endonuclease VIII-like 1 [K10567; EC 3.2.2.-, 4.2.99.18]
- Neil2 (120892045): endonuclease VIII-like 2 [K10568; EC 3.2.2.-, 4.2.99.18]
- Neil3 (101955673): endonuclease VIII-like 3 [K10569; EC 3.2.2.-, 4.2.99.18]
- Lig1 (101969141): DNA ligase 1 isoform X1 [K10747; EC 6.5.1.1, 6.5.1.6, 6.5.1.7]
- Rfc1 (101957397): replication factor C subunit 1 isoform X2 [K10754]
- Rfc2 (101969208): replication factor C subunit 2 isoform X2 [K10755]
- Rfc4 (101971824): replication factor C subunit 4 [K10755]
- 101974971: replication factor C subunit 2/4 [K10755]
- Rfc3 (101968381): replication factor C subunit 3 [K10756]
- Rfc5 (101970072): replication factor C subunit 5 isoform X1 [K10756]
- Apex1 (101961609): AP endonuclease 1 [K10771; EC 3.1.11.2]
- Nthl1 (101967133): endonuclease III [K10773; EC 3.2.2.-, 4.2.99.18]
- Lig3 (101970833): DNA ligase 3 [K10776; EC 6.5.1.1]
- Parp3 (101958107): protein mono-ADP-ribosyltransferase 3/4 [K10798; EC 2.4.2.-]
- Parp4 (101962149): protein mono-ADP-ribosyltransferase 3/4 [K10798; EC 2.4.2.-]
- Smug1 (101964184): single-strand selective monofunctional uracil DNA glycosylase [K10800; EC 3.2.2.-]
- Mbd4 (101971631): methyl-CpG-binding domain protein 4 [K10801; EC 3.2.2.-]
- Xrcc1 (101960914): DNA-repair protein XRCC1 [K10803]
- Tdp1 (101977711): tyrosyl-DNA phosphodiesterase 1 [K10862; EC 3.1.4.-]
- Aptx (101959048): aprataxin [K10863; EC 3.6.1.70, 3.6.1.71, 3.6.1.72]
- Adprs (101976677): poly(ADP-ribose) glycohydrolase ARH3 [K11687; EC 3.2.1.143]
- Tdg (101967168): thymine-DNA glycosylase [K20813; EC 3.2.2.29]
- Parp1 (101964390): poly [ADP-ribose] polymerase 1 [K24070; EC 2.4.2.30]
- Parp2 (101960551): poly [ADP-ribose] polymerase 2 [K28005; EC 2.4.2.30]
